# LOC105166097 targets

Organism: Sesamum indicum
Source: PlantRegMap
Method: promoter motif matches that lie in conserved elements or pass the FunTFBS conservation filter

Targets with a functional binding site (FunTFBS) (287):
LOC105168018, LOC105162999, LOC105170517, LOC105170804, LOC105162018, LOC105178832, LOC105170997, LOC105178032, LOC105161880, LOC105176960, LOC105175400, LOC105161871, LOC105166999, LOC105177091, LOC105170805, LOC105171565, LOC105160434, LOC105166734, LOC105172671, LOC105166346, LOC105155178, LOC105175948, LOC105168019, LOC105162907, LOC105158384,
LOC105167217, LOC105171831, LOC105176328, LOC105162472, LOC105168970, LOC105157893, LOC105155386, LOC105158248, LOC105162713, LOC105171299, LOC105157922, LOC105178415, LOC105161797, LOC105163825, LOC105163606, LOC105157055, LOC105176744, LOC105170315, LOC105179596, LOC105175821, LOC105172108, LOC105156330, LOC105165772, LOC105178851, LOC105163915,
LOC105163408, LOC105177674, LOC105165432, LOC105158476, LOC105163271, LOC105162017, LOC105167197, LOC105172105, LOC105157274, LOC105165783, LOC105171262, LOC105166159, LOC105163925, LOC105165409, LOC105162823, LOC105167077, LOC105164759, LOC105178875, LOC105164098, LOC105176192, LOC105164495, LOC105155904, LOC105164813, LOC105157058, LOC105177640,
LOC105157807, LOC105174074, LOC105168425, LOC105155995, LOC105177861, LOC105174670, LOC105157168, LOC105178627, LOC105171564, LOC105157861, LOC105159529, LOC105174248, LOC105161096, LOC105162749, LOC105170998, LOC105173347, LOC105167558, LOC105156378, LOC105164850, LOC105173119, LOC105158598, LOC105161802, LOC105162460, LOC105159956, LOC105156779,
LOC105160427, LOC105164303, LOC105162174, LOC105167746, LOC105173799, LOC105177373, LOC105160562, LOC105177334, LOC105159001, LOC105169385, LOC105166648, LOC105177590, LOC105170684, LOC105173829, LOC105165262, LOC105171166, LOC105173848, LOC105155796, LOC105158337, LOC105177309, LOC105171182, LOC105162010, LOC105163863, LOC105157660, LOC105165739,
LOC105157749, LOC105156738, LOC105161799, LOC105160572, LOC105179787, LOC105179031, LOC105179057, LOC105166807, LOC105155805, LOC105165452, LOC105161613, LOC105157282, LOC105165135, LOC105156961, LOC105157205, LOC105171007, LOC105166429, LOC105159631, LOC105176771, LOC105159056, LOC105167202, LOC105163704, LOC105173316, LOC105168735, LOC105170478,
LOC105157083, LOC105157804, LOC105163113, LOC105169961, LOC105157186, LOC105167731, LOC105169726, LOC105156186, LOC105170236, LOC105173933, LOC105162275, LOC105180055, LOC105155720, LOC105165134, LOC105167593, LOC105156319, LOC105172762, LOC105160592, LOC105169463, LOC105155736, LOC105168521, LOC105176306, LOC105175211, LOC105178486, LOC105159877,
LOC105161699, LOC105155903, LOC105165085, LOC105158852, LOC105157513, LOC105161184, LOC105155429, LOC105158315, LOC105165267, LOC105166624, LOC105177366, LOC105169132, LOC105158380, LOC105171188, LOC105174087, LOC105157890, LOC105159864, LOC105174645, LOC105173478, LOC105165844, LOC105179934, LOC105160981, LOC105166499, LOC105162253, LOC105172543,
LOC105171149, LOC105171327, LOC105177435, LOC105169898, LOC105158060, LOC105178428, LOC105175049, LOC105157086, LOC105178864, LOC105166109, LOC105158314, LOC105162568, LOC105174506, TRNAC-GCA, LOC105166395, LOC105174635, LOC105179680, LOC105163751, LOC105156332, LOC105173391, LOC105162998, LOC105170498, LOC105164688, LOC105162664, LOC105155794,
LOC105156801, LOC105157571, LOC105177656, LOC105177919, LOC105160876, LOC105155793, LOC105155907, LOC105162866, LOC105172477, LOC105163687, LOC105164510, LOC105177083, LOC105159506, LOC105162297, LOC105158361, LOC105171541, LOC105171134, LOC105158923, LOC105160025, LOC105161000, LOC105159315, LOC105160968, LOC105177360, LOC105158027, LOC105179903,
LOC105177821, LOC105172130, LOC105158155, LOC105168331, LOC105164113, LOC105170669, LOC105169137, LOC105176598, LOC105177478, LOC105159323, LOC105168358, LOC105163926, LOC105163445, LOC105158643, LOC105173685, LOC105169434, LOC105171161, LOC105159491, LOC105160328, LOC105157037, LOC105162957, LOC105157145, LOC105159327, LOC105162833, LOC105157341,
LOC105161475, LOC105178623, LOC105167751, LOC105179478, LOC105157218, LOC105176706, LOC105176063, LOC105157149, LOC105164808, LOC105157395, LOC105165679, LOC105170764

Targets with a motif in a conserved element (567):
LOC105160903, LOC105176088, LOC105161869, LOC105180138, LOC105171762, LOC105174409, LOC105166697, LOC105178920, LOC105167981, LOC105168381, LOC105176953, LOC105172706, LOC105160424, LOC105162763, TRNAV-AAC, LOC105179173, LOC105167577, LOC105176500, LOC105165720, LOC105159020, LOC105167266, LOC105166240, LOC105160770, LOC105168376, LOC105170142,
LOC105162635, LOC105157626, LOC105167574, LOC105156368, LOC105166511, LOC105173375, LOC105163478, LOC105166323, LOC105160973, LOC105170919, LOC105168812, LOC105175626, LOC105157131, LOC105160372, LOC105178346, LOC105159030, LOC105160223, LOC105174816, LOC105170716, LOC105166645, LOC105155668, LOC105168594, LOC105174665, LOC105173264, LOC105180048,
LOC105176398, LOC105160721, LOC105175332, LOC105168215, LOC105175236, LOC105169425, LOC105167626, LOC105157441, LOC105168379, LOC105160866, LOC105157619, LOC105166640, LOC105169214, LOC105172905, LOC105169396, LOC105172741, LOC105165509, LOC105164290, LOC105166232, LOC105160690, LOC105179790, LOC105175725, LOC105162075, LOC105175147, LOC105160809,
LOC105179346, LOC105158307, LOC105157108, LOC105161850, LOC105168410, LOC105179248, rrn4.5, LOC105168378, LOC105178964, LOC105162461, LOC105157157, LOC105157708, LOC105173680, LOC105163362, LOC105171715, LOC105173835, LOC105176490, LOC105163353, LOC105174081, LOC105173085, LOC105166606, LOC105157700, LOC105180051, LOC105164824, LOC105162969,
LOC105163360, LOC105156549, LOC105163272, LOC105161321, LOC105164911, LOC105160769, LOC105158568, LOC105173599, LOC105158491, LOC105160367, LOC105159086, LOC105159765, LOC105160490, LOC105156418, LOC105160046, LOC105160446, LOC105159259, LOC105162484, LOC105166937, LOC105157701, LOC105157393, LOC105168336, LOC105163914, LOC105168815, LOC105156133,
LOC105174992, LOC105174415, LOC105165719, TRNAG-UCC, LOC105162904, LOC105176127, LOC105165594, LOC105161111, TRNAL-CAA, LOC105155989, LOC105158300, LOC105173608, LOC105175151, LOC105167205, LOC105160982, LOC105171721, LOC105160812, LOC105168327, LOC105165049, LOC105159612, LOC105158033, LOC105178400, LOC105157848, LOC105155578, LOC105162352,
LOC105160264, TRNAT-UGU, LOC105161062, LOC105169981, LOC105162675, LOC105165987, LOC105164002, LOC105164134, LOC105175152, LOC105178430, LOC105164952, LOC105177342, LOC105173984, LOC105170251, LOC105178056, LOC105163512, LOC105167854, LOC105164249, LOC105172268, LOC105159855, LOC105173626, LOC105170258, LOC105172840, LOC105164947, LOC105172701,
LOC105158795, LOC105158228, LOC105156863, LOC105159618, LOC105165863, LOC105170477, LOC105165853, LOC105158921, LOC105159151, LOC105169118, LOC105161888, LOC105176271, LOC105158340, LOC105163586, LOC105174817, LOC105156177, LOC105166498, LOC105167526, LOC105164277, LOC105165676, LOC105175900, LOC105168636, LOC105163626, LOC105160869, LOC105167040,
LOC105157732, LOC105165512, LOC105157019, LOC105170541, LOC105173887, LOC105179774, LOC105172226, LOC105165180, LOC105158360, LOC105162903, LOC105159762, LOC105155533, LOC105175722, LOC105176586, LOC105179160, LOC105161907, LOC105162355, LOC105173184, LOC105169915, LOC105167216, LOC105161001, LOC105176000, LOC105179952, LOC105177522, LOC105174053,
LOC105174245, LOC105163290, LOC105160736, LOC105170786, tRNA-Arg, LOC105161271, LOC105178718, LOC105178085, LOC105157790, LOC105176072, LOC105163228, LOC105156662, LOC105173128, LOC105172444, LOC105157777, LOC105170197, LOC105173863, LOC105166602, LOC105165843, LOC105168213, LOC105178599, LOC105179209, LOC105174247, LOC105161711, LOC105167640,
LOC105172405, LOC105160587, LOC105160499, LOC105179836, LOC105170618, LOC105162398, LOC105171814, LOC105163384, LOC105157250, LOC105178835, LOC105157155, LOC105169424, LOC105160856, LOC105177419, LOC105173049, LOC105166202, LOC105173280, LOC105159580, LOC105156312, LOC105156638, LOC105160964, LOC105165258, LOC105166235, LOC105158477, LOC105168112,
LOC105157926, LOC105160706, TRNAK-CUU, LOC105162221, LOC105155821, LOC105160687, LOC105173630, LOC105158147, LOC105176275, LOC105161291, LOC105169401, LOC105179161, LOC105161927, LOC105156808, LOC105171480, LOC105161319, LOC105179174, LOC105172933, LOC105176933, LOC105179693, LOC105165516, LOC105163053, TRNAL-UAA, LOC105167578, LOC105157834,
LOC105161615, LOC105170299, LOC105163039, LOC105177715, LOC105176792, LOC105179701, LOC105171063, LOC105164252, LOC105158082, LOC105170069, LOC105156637, LOC105157183, LOC105162551, LOC105173513, LOC105160088, TRNAV-CAC, LOC105158592, LOC105158775, LOC105158529, LOC105175423, LOC105156285, LOC105173590, LOC105161473, LOC105179397, LOC105160318,
LOC105172459, LOC105158907, LOC105155466, LOC105163789, LOC105155372, LOC105177504, LOC105160951, LOC105161195, LOC105157391, LOC105179183, LOC105176009, LOC105161115, LOC105171752, LOC105167436, LOC105174442, LOC105169504, LOC105169373, LOC105162021, LOC105155717, LOC105175095, LOC105170144, LOC105157364, LOC105171385, LOC105158457, LOC105156658,
LOC105156527, LOC105168207, LOC105162971, LOC105175705, LOC105179239, LOC105163808, LOC105160918, LOC105156111, LOC105180241, LOC105179898, LOC105157208, LOC105175592, LOC105165301, LOC105176188, LOC105172074, LOC105158260, TRNAI-AAU, LOC105163563, LOC105156722, LOC105170040, LOC105158392, TRNAR-ACG, LOC105166936, LOC105166408, LOC105161438,
LOC105171310, LOC105165406, LOC105160688, LOC105163855, LOC105171227, LOC105175359, LOC105177653, LOC105161410, LOC105158671, LOC105170999, LOC105157202, LOC105179084, LOC105179272, LOC105180053, LOC105163511, LOC105162440, LOC105160989, LOC105167523, LOC105161824, LOC105160904, LOC105179176, LOC105163477, LOC105174124, LOC105162777, LOC105180054,
LOC105166814, LOC105170725, LOC105155935, LOC105175234, LOC105160867, LOC105166907, LOC105179172, LOC105159214, LOC105169506, LOC105156376, LOC105165310, LOC105176321, LOC105176163, LOC105176743, LOC105160409, LOC105168756, LOC105170092, TRNAQ-CUG, LOC105174622, LOC105172223, LOC105160906, LOC105158451, LOC105174876, LOC105172865, LOC105170306,
LOC105166167, LOC105179838, LOC105161917, LOC105164904, LOC105169790, LOC105177057, LOC105158345, LOC105174159, LOC105171669, LOC105175447, LOC105173675, LOC105177817, LOC105175635, LOC105166835, LOC105175817, TRNAK-UUU, LOC105157625, LOC105159003, LOC105166056, LOC105167024, LOC105178901, LOC105173282, LOC105158030, LOC105155456, LOC105156194,
LOC105173842, LOC105169415, LOC105162346, LOC105157573, LOC105179069, LOC105175981, LOC105164351, LOC105160043, LOC105169540, LOC105179166, LOC105161493, TRNAM-CAU, LOC105162665, LOC105172020, LOC105166506, LOC105180170, LOC105174139, LOC105162599, LOC105162353, LOC105171270, LOC105158316, LOC105174164, LOC105160788, LOC105167542, LOC105161164,
LOC105179163, LOC105159949, LOC105166020, LOC105155530, LOC105163686, LOC105166278, LOC105160845, LOC105164255, LOC105165879, LOC105169024, LOC105170255, LOC105157400, LOC105166798, LOC105162425, LOC105179839, LOC105180068, TRNAS-AGA, LOC105180050, LOC105174418, LOC105169883, LOC105166924, LOC105172473, LOC105167267, LOC105157479, LOC105157538,
LOC105179632, LOC105177601, LOC105164516, LOC105172735, LOC105167450, TRNAR-CCU, LOC105173411, LOC105168141, LOC105168795, LOC105178841, LOC105165139, LOC105177391, LOC105180029, LOC105168193, LOC105167038, LOC105172727, LOC105160985, LOC105172438, LOC105165689, LOC105156998, LOC105174960, LOC105171153, LOC105162514, LOC105175170, LOC105171759,
LOC105158187, LOC105159629, LOC105160899, LOC105165932, LOC105171833, LOC105169244, LOC105178374, LOC105173952, LOC105162158, LOC105168744, LOC105177947, LOC105155712, LOC105179835, LOC105162509, LOC105170064, LOC105156642, LOC105170626, LOC105170890, LOC105161916, LOC105171005, LOC105164734, LOC105163667, LOC105173978, LOC105161312, LOC105158349,
LOC105161847, LOC105159764, LOC105168573, LOC105165888, LOC105178081, LOC105179171, LOC105171017, LOC105160140, LOC105160514, LOC105161086, LOC105163603, TRNAS-CGA, LOC105157837, LOC105155876, LOC105156419, LOC105159395, LOC105178715

Product: dehydration-responsive element-binding protein 2D-like
